# Protein homeostasis > proteolysis > protease inhibitor activities

Organism: Allium sativum
Source: MapMan bin assignment (PLAZA 5.0)

Protein homeostasis > proteolysis > protease inhibitor activities > Serpin protease inhibitor (25):
- Asa0G00017
- Asa0G03013
- Asa0G04408
- Asa1G00888
- Asa1G00896
- Asa2G02399
- Asa2G07318
- Asa2G07319
- Asa3G00071
- Asa4G03751
- Asa5G00144
- Asa5G03554
- Asa5G03555
- Asa5G04177
- Asa6G00030
- Asa6G02854
- Asa6G05413
- Asa7G00400
- Asa7G04597
- Asa7G04598
- Asa7G06036
- Asa8G04169
- Asa8G04979
- Asa8G04980
- Asa8G04981

Protein homeostasis > proteolysis > protease inhibitor activities > PR6 protease inhibitor (13):
Asa0G01948 Asa0G04471 Asa2G02075 Asa3G05123 Asa3G05124 Asa5G02201 Asa5G02202 Asa5G02903 Asa5G02904 Asa6G00954 Asa6G03902 Asa8G00120 Asa8G05214

Protein homeostasis > proteolysis > protease inhibitor activities > Cystatin protease inhibitor (19):
Asa1G04925 Asa6G03872 Asa7G02766 Asa7G02767 Asa7G04580 Asa7G02742 Asa7G04579 Asa4G05553 Asa2G06212 Asa4G02716 Asa6G03877 Asa6G03859 Asa6G03854 Asa0G03864 Asa4G05556 Asa0G03865 Asa5G01665 Asa6G03874 Asa1G03479

Identifier: 19.4.6
Parent bin: Protein homeostasis > proteolysis
Child terms with annotated genes: Protein homeostasis > proteolysis > protease inhibitor activities > Serpin protease inhibitor (25); Protein homeostasis > proteolysis > protease inhibitor activities > PR6 protease inhibitor (13); Protein homeostasis > proteolysis > protease inhibitor activities > Cystatin protease inhibitor (19)
